GMP biosynthesis in Microbacterium pygmaeum

Class: Purine metabolism. Proteins placed by automatic annotation (unreviewed entries).

Sub-pathway: GMP from XMP (L-Gln route)
Step 1 of 1: GMP synthase (glutamine-hydrolyzing) (EC 6.3.5.2). Genes: guaA (SAMN04489810_3386, A0A1G8DM40)
  XMP + L-glutamine + ATP + H2O = GMP + L-glutamate + AMP + diphosphate + 2 H(+) [RHEA:11680]
